A KEGG organism pathway
Organism: Yimella sp. cx-51 (Prokaryotes > Bacteria > Actinomycetota > Yimella)
The steps and any description are KEGG's general ones. This genome's genes are matched to them by orthology.

Reaction sequence 1 (genes listed for only part of it):
1) L-Tyrosine <=> 3-(4-Hydroxyphenyl)pyruvate. L-Tyrosine + 2-Oxoglutarate <=> 3-(4-Hydroxyphenyl)pyruvate + L-Glutamate (R00734, EC 2.6.1.9). Catalysed by histidinol-phosphate aminotransferase: hisC (J5M86_00870), J5M86_06170.
2) 3-(4-Hydroxyphenyl)pyruvate => Homogentisate. 3-(4-Hydroxyphenyl)pyruvate + Oxygen <=> Homogentisate + CO2 (R02521, EC 1.13.11.27). Catalysed by 4-hydroxyphenylpyruvate dioxygenase: hppD (J5M86_04710).
3) Homogentisate => 4-Maleylacetoacetate. Homogentisate + Oxygen <=> 4-Maleylacetoacetate (R02519, EC 1.13.11.5). Catalysed by homogentisate 1,2-dioxygenase: J5M86_04745.
4) 4-Maleylacetoacetate => 4-Fumarylacetoacetate. Reaction R03181. No gene is listed for this step.
5) 4-Fumarylacetoacetate => Acetoacetate + Fumarate. Acetoacetate + Fumarate <=> 4-Fumarylacetoacetate + H2O (R01364, EC 3.7.1.2). Catalysed by fumarylacetoacetase: fahA (J5M86_04735).

Further reactions:
- Succinate semialdehyde => Succinate. Succinate semialdehyde + NAD+ + H2O <=> Succinate + NADH + H+ (R00713, EC 1.2.1.16). Catalysed by succinate-semialdehyde dehydrogenase / glutarate-semialdehyde dehydrogenase: J5M86_03540, J5M86_05320.
- Succinate semialdehyde => Succinate. Succinate semialdehyde + NADP+ + H2O <=> Succinate + NADPH + H+ (R00714, EC 1.2.1.16, 1.2.1.79). Catalysed by succinate-semialdehyde dehydrogenase / glutarate-semialdehyde dehydrogenase: J5M86_03540, J5M86_05320.

Name of this pathway: Tyrosine metabolism - Yimella sp. cx-51
KEGG pathway yim00350
Class: Metabolism > Amino acid metabolism
